Purine synthesis in Neobacillus jeddahensis DSM 28281
Subsystem of AGORA2 Neobacillus jeddahensis DSM 28281, a genome-scale metabolic model of Neobacillus jeddahensis DSM 28281, version 2.01. It holds 13 reactions and 13 genes.
Reactions are grouped by the subsystem they have in other AGORA2 strains.

1. adenylsuccinate lyase (ADSL1r), EC 4.3.2.2
   N6-(1,2-Dicarboxyethyl)-AMP <-> AMP + Fumarate  (cytoplasm)
   Genes: FY468_RS13320 or FY468_RS13320
   Rhea 16856; KEGG R01083; MetaNetX MNXR95493

2. adenylosuccinate lyase (ADSL2r), EC 4.3.2.2
   (S)-2-[5-Amino-1-(5-phospho-D-ribosyl)imidazole-4-carboxamido]succinate <-> 5-Amino-1-(5-Phospho-D-ribosyl)imidazole-4-carboxamide + Fumarate  (cytoplasm)
   Genes: FY468_RS13320
   MetaNetX MNXR95494

3. Phosphoribosylaminoimidazolecarboxamide Formyltransferase (AICART), EC 2.1.2.3
   10-Formyltetrahydrofolate + 5-Amino-1-(5-Phospho-D-ribosyl)imidazole-4-carboxamide <-> 5-Formamido-1-(5-phospho-D-ribosyl)imidazole-4-carboxamide + 5,6,7,8-Tetrahydrofolate  (cytoplasm)
   Genes: FY468_RS13280
   Rhea 22195; KEGG R04560; MetaNetX MNXR95639

4. IMP Cyclohydrolase (IMPC), EC 2.1.2.3, 3.5.4.10
   H2O + IMP <-> 5-Formamido-1-(5-phospho-D-ribosyl)imidazole-4-carboxamide  (cytoplasm)
   Genes: FY468_RS13280
   Rhea 18448; KEGG R01127; MetaNetX MNXR100783

5. 1-(5-Phosphoribosyl)-5-amino-4-imidazolecarboxamide:pyrophosphate phosphoribosyltransferase (AICAMPRT)
   5-Amino-4-imidazolecarboxyamide + 5-Phospho-alpha-D-ribose 1-diphosphate -> 5-Amino-1-(5-Phospho-D-ribosyl)imidazole-4-carboxamide + H+ + Diphosphate  (cytoplasm)
   Genes: FY468_RS04255

6. phosphoribosylaminoimidazole carboxylase (mutase rxn) (AIRC3), EC 5.4.99.18
   5-amino-1-(5-phospho-D-ribosyl)imidazole-4-carboxylate <-> 5-phosphoribosyl-5-carboxyaminoimidazole  (cytoplasm)
   Genes: FY468_RS13330

7. Glutamine Phosphoribosyldiphosphate Amidotransferase (GLUPRT), EC 2.4.2.14
   L-glutamine + H2O + 5-Phospho-alpha-D-ribose 1-diphosphate -> L-glutamate + Diphosphate + 5-Phospho-beta-D-ribosylamine  (cytoplasm)
   Genes: FY468_RS13295
   Rhea 14908; KEGG R01072; MetaNetX MNXR100287

8. phosphoribosylglycinamide synthetase (PRAGS), EC 6.3.4.13
   ATP + Glycine + 5-Phospho-beta-D-ribosylamine -> ADP + N1-(5-Phospho-D-ribosyl)glycinamide + H+ + phosphate  (cytoplasm)
   Genes: FY468_RS13275
   MetaNetX MNXR69784

9. phosphoribosylglycinamide formyltransferase, irreversible (GARFTi), EC 2.1.2.2
   10-Formyltetrahydrofolate + N1-(5-Phospho-D-ribosyl)glycinamide -> N2-Formyl-N1-(5-phospho-D-ribosyl)glycinamide + H+ + 5,6,7,8-Tetrahydrofolate  (cytoplasm)
   Genes: FY468_RS13285
   MetaNetX MNXR2551

10. Phosphoribosylformylglycinamidine Synthase (PRFGS), EC 6.3.5.3
   ATP + N2-Formyl-N1-(5-phospho-D-ribosyl)glycinamide + L-glutamine + H2O -> ADP + 2-(Formamido)-N1-(5-phospho-D-ribosyl)acetamidine + L-glutamate + H+ + phosphate  (cytoplasm)
   Genes: FY468_RS13300 and FY468_RS13305 and FY468_RS13310
   MetaNetX MNXR103165

11. phosphoribosylaminoimidazole synthase (PRAIS), EC 6.3.3.1
   ATP + 2-(Formamido)-N1-(5-phospho-D-ribosyl)acetamidine -> ADP + 5-amino-1-(5-phospho-D-ribosyl)imidazole + 2 H+ + phosphate  (cytoplasm)
   Genes: FY468_RS13290
   MetaNetX MNXR103157

12. phosphoribosylaminoimidazole carboxylase (AIRC2), EC 6.3.4.18
   5-amino-1-(5-phospho-D-ribosyl)imidazole + ATP + Bicarbonate -> 5-phosphoribosyl-5-carboxyaminoimidazole + ADP + H+ + phosphate  (cytoplasm)
   Genes: FY468_RS13325

13. phosphoribosylaminoimidazolesuccinocarboxamide synthase (PRASCSi), EC 6.3.2.6
   5-amino-1-(5-phospho-D-ribosyl)imidazole-4-carboxylate + L-aspartate + ATP -> (S)-2-[5-Amino-1-(5-phospho-D-ribosyl)imidazole-4-carboxamido]succinate + ADP + H+ + phosphate  (cytoplasm)
   Genes: FY468_RS13315
   MetaNetX MNXR103158

Genes: FY468_RS13320, FY468_RS04255, FY468_RS13280, FY468_RS13325, FY468_RS13330, FY468_RS13285, FY468_RS13295, FY468_RS13275, FY468_RS13290, FY468_RS13315, FY468_RS13300, FY468_RS13305, FY468_RS13310